CDP-diacylglycerol biosynthesis in Rothia aeria

Class: Phospholipid metabolism. Proteins placed by automatic annotation (unreviewed entries).

Sub-pathway: CDP-diacylglycerol from sn-glycerol 3-phosphate
Step 3 of 3: phosphatidate cytidylyltransferase (EC 2.7.7.41). Genes: RA11412_1221 (A0A2Z5QYZ2)
  a 1,2-diacyl-sn-glycero-3-phosphate + CTP + H(+) = a CDP-1,2-diacyl-sn-glycerol + diphosphate [RHEA:16229]
